Methionine biosynthesis in Atribacter laminatus RT761

Genome GCF_015775515.1 (Other_Bacteria); 4 of 10 orthologous groups present.

- ThrA, Homoserine dehydrogenase (COG0460; EC 1.1.1.3): RT761_RS13545 (WP_218111951.1, 429 aa)
- MetH1, Methionine synthase I (cobalamin-dependent), methyltransferase domain (COG0646; EC 2.1.1.13): RT761_RS06470 (WP_218113255.1, 290 aa)
- MetH2, Methionine synthase I, cobalamin-binding domain (COG1410; EC 2.1.1.13): RT761_RS10845 (WP_218111442.1, 266 aa)
- MetK, S-adenosylmethionine synthetase (COG0192; EC 2.5.1.6): RT761_RS13600 (WP_218111961.1, 398 aa)
Not found in this genome: MetA (COG1897), MetC (COG0626), MET2 (COG2021), MET17 (COG2873), MetE (COG0620), MetK2 (COG1812)
